Threonine and Lysine Metabolism in Paenibacillus borealis DSM 13188
Subsystem of EMBL GEMs Paenibacillus borealis DSM 13188, a genome-scale metabolic model of Paenibacillus borealis DSM 13188. It holds 12 reactions and 20 genes.
The model file names no subsystems; reactions are grouped by the subsystem or pathway that their identifiers have in BiGG, VMH, KEGG or MetaCyc, so a group may be only a fragment of its pathway.

1. Aspartate kinase (ASPK), EC 2.7.2.4
   L-Aspartate + ATP <-> 4-Phospho-L-aspartate + ADP  (cytosol)
   Genes: WP_042214790.1 or WP_042215960.1

2. Homoserine dehydrogenase (NADPH) (HSDy), EC 1.1.1.3
   L-Homoserine + NADP+ <-> L-Aspartate 4-semialdehyde + H+ + NADPH  (cytosol)
   Genes: WP_042217037.1

3. Dihydrodipicolinate synthase (DHDPS)
   L-Aspartate 4-semialdehyde + Pyruvate -> 2,3-Dihydrodipicolinate + H+ + 2 H2O  (cytosol)
   Genes: WP_042214750.1 or WP_042214788.1 or WP_042219870.1 or WP_081972196.1

4. Dihydrodipicolinate reductase (NADPH) (DHDPRy), EC 1.3.1.26
   2,3-Dihydrodipicolinate + H+ + NADPH -> NADP+ + 2,3,4,5-Tetrahydrodipicolinate  (cytosol)
   Genes: WP_042215480.1

5. Tetrahydrodipicolinate succinylase (THDPS), EC 2.3.1.117
   H2O + Succinyl-CoA + 2,3,4,5-Tetrahydrodipicolinate -> CoA + N-Succinyl-2-L-amino-6-oxoheptanedioate  (cytosol)
   Genes: WP_042210004.1 or WP_042211844.1

6. Succinyldiaminopimelate transaminase (SDPTA), EC 2.6.1.17
   2-Oxoglutarate + N-Succinyl-LL-2,6-diaminoheptanedioate <-> L-Glutamate + N-Succinyl-2-L-amino-6-oxoheptanedioate  (cytosol)
   Genes: WP_081972120.1 or WP_081972278.1

7. Homoserine kinase (HSK), EC 2.7.1.39
   ATP + L-Homoserine -> ADP + H+ + O-Phospho-L-homoserine  (cytosol)
   Genes: WP_042217036.1

8. Threonine synthase (THRS), EC 4.2.3.1
   H2O + O-Phospho-L-homoserine -> Phosphate + L-Threonine  (cytosol)
   Genes: WP_042210683.1 or WP_042211104.1

9. Succinyl-diaminopimelate desuccinylase (SDPDS), EC 3.5.1.18
   H2O + N-Succinyl-LL-2,6-diaminoheptanedioate -> LL-2,6-Diaminoheptanedioate + Succinate  (cytosol)
   Genes: WP_042211878.1 or WP_042214004.1

10. Diaminopimelate epimerase (DAPE), EC 5.1.1.7
   LL-2,6-Diaminoheptanedioate <-> Meso-2,6-Diaminoheptanedioate  (cytosol)
   Genes: WP_042212891.1

11. Diaminopimelate decarboxylase (DAPDC), EC 4.1.1.20
   Meso-2,6-Diaminoheptanedioate + H+ -> CO2 + L-Lysine  (cytosol)
   Genes: WP_042215631.1

12. Lysine decarboxylase (LYSDC), EC 4.1.1.18
   H+ + L-Lysine -> 1,5-Diaminopentane + CO2  (cytosol)
   Genes: WP_042209898.1